Clusters of the STRING functional association network
Organism: Lupinus angustifolius

HSP90, C-terminal domain, and Heat shock protein 70, conserved site: TanjilG_13756, TanjilG_05442, TanjilG_15007, TanjilG_28325, TanjilG_19125
GroES chaperonin family, and Chaperonin Cpn60/GroEL: TanjilG_28416, TanjilG_25662, TanjilG_17709, TanjilG_23285, TanjilG_20577, TanjilG_00125, TanjilG_03478, TanjilG_24857, TanjilG_19860, TanjilG_11840, TanjilG_00064, TanjilG_31552, TanjilG_09074, TanjilG_08926, TanjilG_07095, TanjilG_16677, TanjilG_16767, TanjilG_17127, TanjilG_23605, TanjilG_07723, TanjilG_27968, TanjilG_07941, TanjilG_19087, TanjilG_13520
Mixed, incl. Chaperonin Cpn20, and Chaperonin Cpn60/GroEL: TanjilG_28416, TanjilG_17709, TanjilG_23285, TanjilG_20577, TanjilG_00125, TanjilG_03478, TanjilG_24857, TanjilG_19860, TanjilG_00064, TanjilG_09074, TanjilG_08926, TanjilG_07095, TanjilG_16677, TanjilG_16767, TanjilG_17127, TanjilG_23605, TanjilG_07941, TanjilG_19087, TanjilG_13520
Mixed, incl. GroES chaperonin family, and Chaperonin Cpn60/GroEL: TanjilG_28416, TanjilG_17709, TanjilG_20577, TanjilG_03478, TanjilG_24857, TanjilG_19860, TanjilG_00064, TanjilG_08926, TanjilG_07095, TanjilG_16767, TanjilG_17127, TanjilG_23605, TanjilG_07941, TanjilG_13520
Mixed, incl. GrpE, and Chaperonin Cpn20: TanjilG_20577, TanjilG_03478, TanjilG_19860, TanjilG_08926, TanjilG_17127
Mixed, incl. GrpE, and Chaperonin Cpn20: TanjilG_00064, TanjilG_07095, TanjilG_16767, TanjilG_23605, TanjilG_07941
Clp protease, and Clp ATPase, C-terminal: TanjilG_21763, TanjilG_15145, TanjilG_22312, TanjilG_23965, TanjilG_17684, TanjilG_15709, TanjilG_20288, TanjilG_07794, TanjilG_06478, TanjilG_16840, TanjilG_32010, TanjilG_30845, TanjilG_00890, TanjilG_02250, TanjilG_20610, TanjilG_05470, TanjilG_25477, TanjilG_21490, TanjilG_08694, TanjilG_17287, TanjilG_17402, TanjilG_26159, TanjilG_03887, TanjilG_23407, TanjilG_05264, TanjilG_02726, TanjilG_19973, TanjilG_10213, TanjilG_19987, TanjilG_02725, TanjilG_01259, TanjilG_09403, TanjilG_32259, TanjilG_28071, TanjilG_27811, TanjilG_27671, TanjilG_24795, TanjilG_15448, TanjilG_08121, TanjilG_32894, TanjilG_06865, TanjilG_13408, TanjilG_09470
Clp protease, and Clp ATPase, C-terminal: TanjilG_21763, TanjilG_15145, TanjilG_22312, TanjilG_23965, TanjilG_17684, TanjilG_15709, TanjilG_20288, TanjilG_07794, TanjilG_16840, TanjilG_32010, TanjilG_30845, TanjilG_00890, TanjilG_02250, TanjilG_20610, TanjilG_05470, TanjilG_25477, TanjilG_21490, TanjilG_08694, TanjilG_17287, TanjilG_17402, TanjilG_03887, TanjilG_23407, TanjilG_05264, TanjilG_02726, TanjilG_19973, TanjilG_10213, TanjilG_19987, TanjilG_02725, TanjilG_01259, TanjilG_09403, TanjilG_32259, TanjilG_27671, TanjilG_24795, TanjilG_15448, TanjilG_08121, TanjilG_32894, TanjilG_06865, TanjilG_09470
Clp protease, and Clp ATPase, C-terminal: TanjilG_21763, TanjilG_15145, TanjilG_22312, TanjilG_23965, TanjilG_17684, TanjilG_15709, TanjilG_20288, TanjilG_07794, TanjilG_16840, TanjilG_32010, TanjilG_30845, TanjilG_00890, TanjilG_02250, TanjilG_20610, TanjilG_05470, TanjilG_25477, TanjilG_21490, TanjilG_08694, TanjilG_17287, TanjilG_17402, TanjilG_03887, TanjilG_23407, TanjilG_19973, TanjilG_10213, TanjilG_19987, TanjilG_09403, TanjilG_32259, TanjilG_27671, TanjilG_24795, TanjilG_15448, TanjilG_08121, TanjilG_32894, TanjilG_06865
Clp protease, and Adaptor protein ClpS, core: TanjilG_21763, TanjilG_15145, TanjilG_22312, TanjilG_23965, TanjilG_17684, TanjilG_15709, TanjilG_07794, TanjilG_16840, TanjilG_32010, TanjilG_00890, TanjilG_20610, TanjilG_05470, TanjilG_25477, TanjilG_21490, TanjilG_08694, TanjilG_17287, TanjilG_17402, TanjilG_03887, TanjilG_19973, TanjilG_10213, TanjilG_19987, TanjilG_09403, TanjilG_32259, TanjilG_27671, TanjilG_15448, TanjilG_06865
Clp protease, and Adaptor protein ClpS, core: TanjilG_21763, TanjilG_15145, TanjilG_22312, TanjilG_23965, TanjilG_17684, TanjilG_07794, TanjilG_16840, TanjilG_32010, TanjilG_00890, TanjilG_20610, TanjilG_05470, TanjilG_25477, TanjilG_21490, TanjilG_08694, TanjilG_19973, TanjilG_10213, TanjilG_09403, TanjilG_32259, TanjilG_27671, TanjilG_15448, TanjilG_06865
Clp protease: TanjilG_21763, TanjilG_23965, TanjilG_17684, TanjilG_32010, TanjilG_20610, TanjilG_05470, TanjilG_25477, TanjilG_21490, TanjilG_08694, TanjilG_10213, TanjilG_09403, TanjilG_32259, TanjilG_27671, TanjilG_15448, TanjilG_06865
Clp protease: TanjilG_21763, TanjilG_17684, TanjilG_32010, TanjilG_05470, TanjilG_21490, TanjilG_10213, TanjilG_32259, TanjilG_27671, TanjilG_15448, TanjilG_06865
ATP-dependent Clp protease proteolytic subunit: TanjilG_21763, TanjilG_05470, TanjilG_21490, TanjilG_10213, TanjilG_15448
Mixed, incl. Ribosomal protein L37e, and 60S acidic ribosomal protein P0: TanjilG_28413, TanjilG_15137, TanjilG_11937, TanjilG_14829, TanjilG_14299, TanjilG_32202, TanjilG_30786, TanjilG_00513, TanjilG_04396, TanjilG_31464
ATP-dependent Clp protease proteolytic subunit, and GroES chaperonin family: TanjilG_02250, TanjilG_23407, TanjilG_24795, TanjilG_08121, TanjilG_32894
Mixed, incl. 60S acidic ribosomal protein P0, and Ribosomal protein L13e: TanjilG_28413, TanjilG_15137, TanjilG_11937, TanjilG_14829, TanjilG_32202
Mixed, incl. Carbonic anhydrase, alpha-class, conserved site, and glucose-6-phosphate 1-epimerase activity: TanjilG_19910, TanjilG_10516, TanjilG_26732, TanjilG_21501, TanjilG_09241, TanjilG_17513, TanjilG_17425, TanjilG_21221, TanjilG_23386, TanjilG_06068
Mixed, incl. Carbonic anhydrase, alpha-class, conserved site, and Seed dormancy control: TanjilG_19910, TanjilG_26732, TanjilG_21501, TanjilG_09241, TanjilG_21221
Chaperonin-mediated protein folding: TanjilG_20427, TanjilG_20327, TanjilG_06113, TanjilG_01786, TanjilG_23041, TanjilG_24271, TanjilG_16125, TanjilG_25201, TanjilG_01789, TanjilG_06114, TanjilG_30967, TanjilG_21927, TanjilG_10126, TanjilG_24329, TanjilG_06698, TanjilG_02144, TanjilG_32429, TanjilG_08415, TanjilG_13566, TanjilG_07421, TanjilG_24898, TanjilG_32360, TanjilG_10359, TanjilG_29555, TanjilG_06041, TanjilG_24691, TanjilG_31705, TanjilG_18970, TanjilG_17771, TanjilG_20405
Chaperonin-containing T-complex: TanjilG_20427, TanjilG_20327, TanjilG_06113, TanjilG_23041, TanjilG_24271, TanjilG_16125, TanjilG_25201, TanjilG_06114, TanjilG_30967, TanjilG_24329, TanjilG_02144, TanjilG_32429, TanjilG_08415, TanjilG_24898, TanjilG_10359, TanjilG_29555, TanjilG_06041, TanjilG_18970, TanjilG_17771, TanjilG_20405
Chaperonin TCP-1, conserved site: TanjilG_20427, TanjilG_20327, TanjilG_23041, TanjilG_16125, TanjilG_25201, TanjilG_06114, TanjilG_24329, TanjilG_02144, TanjilG_32429, TanjilG_08415, TanjilG_06041, TanjilG_18970, TanjilG_17771, TanjilG_20405
Chaperonin TCP-1, conserved site: TanjilG_20427, TanjilG_23041, TanjilG_25201, TanjilG_32429, TanjilG_18970
Chaperonin TCP-1, conserved site: TanjilG_20327, TanjilG_16125, TanjilG_06114, TanjilG_24329, TanjilG_17771
Chaperonin-containing T-complex: TanjilG_06113, TanjilG_24271, TanjilG_24898, TanjilG_10359, TanjilG_29555
Prefoldin complex: TanjilG_01786, TanjilG_01789, TanjilG_21927, TanjilG_10126, TanjilG_06698, TanjilG_13566, TanjilG_07421, TanjilG_32360, TanjilG_24691, TanjilG_31705
Prefoldin complex: TanjilG_21927, TanjilG_13566, TanjilG_32360, TanjilG_24691, TanjilG_31705
AAA domain (Cdc48 subfamily), and Topless family: TanjilG_25174, TanjilG_01044, TanjilG_27010, TanjilG_16735, TanjilG_32559, TanjilG_31523
Hydroxyproline O-arabinosyltransferase activity, and DnaJ C terminal domain: TanjilG_07252, TanjilG_22359, TanjilG_23818, TanjilG_09203, TanjilG_12700, TanjilG_30667
Small heat shock protein, and Heat shock protein 21-like: TanjilG_16166, TanjilG_12177, TanjilG_12797, TanjilG_11609, TanjilG_12181, TanjilG_17682, TanjilG_25706, TanjilG_21170, TanjilG_16370, TanjilG_09847, TanjilG_09846, TanjilG_00520, TanjilG_07387, TanjilG_29479, TanjilG_05080, TanjilG_29638, TanjilG_00641, TanjilG_03982, TanjilG_13267, TanjilG_18466
Hsp20/alpha crystallin family: TanjilG_12177, TanjilG_12181, TanjilG_17682, TanjilG_25706, TanjilG_21170, TanjilG_16370, TanjilG_09847, TanjilG_09846, TanjilG_00520, TanjilG_07387, TanjilG_29638, TanjilG_13267, TanjilG_18466
Mixed, incl. Heat shock protein 21-like, and ClpA/B, conserved site 2: TanjilG_21170, TanjilG_16370, TanjilG_09847, TanjilG_09846, TanjilG_00520, TanjilG_13267, TanjilG_18466
Small heat shock protein, and Positive regulation of autophagy: TanjilG_16166, TanjilG_12797, TanjilG_11609, TanjilG_05080, TanjilG_00641, TanjilG_03982
Protein repair, and Peroxiredoxin activity: TanjilG_31078, TanjilG_19944, TanjilG_17587, TanjilG_30890, TanjilG_10525, TanjilG_23011, TanjilG_14095, TanjilG_19661, TanjilG_23287, TanjilG_10028, TanjilG_12914, TanjilG_18051, TanjilG_06371, TanjilG_19314, TanjilG_13048, TanjilG_19280, TanjilG_26481, TanjilG_15217, TanjilG_06826, TanjilG_19632, TanjilG_31902, TanjilG_26657, TanjilG_21137, TanjilG_03656, TanjilG_03472, TanjilG_31109, TanjilG_19294, TanjilG_21809, TanjilG_13722, TanjilG_17824, TanjilG_04817, TanjilG_09638, TanjilG_09648, TanjilG_00787, TanjilG_02591, TanjilG_20029, TanjilG_05892, TanjilG_28243, TanjilG_28595, TanjilG_26834, TanjilG_26898, TanjilG_09311, TanjilG_04514, TanjilG_19064, TanjilG_25252
Oxidoreductase activity, acting on a sulfur group of donors, disulfide as acceptor, and Peroxiredoxin activity: TanjilG_31078, TanjilG_19944, TanjilG_30890, TanjilG_10525, TanjilG_23011, TanjilG_14095, TanjilG_19661, TanjilG_23287, TanjilG_10028, TanjilG_18051, TanjilG_19314, TanjilG_13048, TanjilG_19280, TanjilG_26481, TanjilG_15217, TanjilG_06826, TanjilG_19632, TanjilG_31902, TanjilG_26657, TanjilG_21137, TanjilG_03656, TanjilG_03472, TanjilG_31109, TanjilG_19294, TanjilG_21809, TanjilG_13722, TanjilG_04817, TanjilG_09638, TanjilG_09648, TanjilG_00787, TanjilG_02591, TanjilG_20029, TanjilG_05892, TanjilG_28243, TanjilG_28595, TanjilG_26834, TanjilG_26898, TanjilG_09311, TanjilG_04514, TanjilG_19064
Peroxiredoxin activity, and Oxidoreductase activity, acting on a sulfur group of donors, disulfide as acceptor: TanjilG_31078, TanjilG_19944, TanjilG_30890, TanjilG_10525, TanjilG_23011, TanjilG_19661, TanjilG_23287, TanjilG_10028, TanjilG_18051, TanjilG_19314, TanjilG_13048, TanjilG_19280, TanjilG_15217, TanjilG_06826, TanjilG_19632, TanjilG_31902, TanjilG_26657, TanjilG_21137, TanjilG_03656, TanjilG_31109, TanjilG_19294, TanjilG_21809, TanjilG_13722, TanjilG_09638, TanjilG_09648, TanjilG_02591, TanjilG_05892, TanjilG_28243, TanjilG_28595, TanjilG_26834, TanjilG_26898, TanjilG_04514
Peroxiredoxin activity, and Oxidoreductase activity, acting on a sulfur group of donors, disulfide as acceptor: TanjilG_31078, TanjilG_19944, TanjilG_30890, TanjilG_10525, TanjilG_19661, TanjilG_23287, TanjilG_10028, TanjilG_18051, TanjilG_19314, TanjilG_13048, TanjilG_19280, TanjilG_15217, TanjilG_06826, TanjilG_19632, TanjilG_31902, TanjilG_31109, TanjilG_19294, TanjilG_09638, TanjilG_09648, TanjilG_02591, TanjilG_05892, TanjilG_28595, TanjilG_26834, TanjilG_26898, TanjilG_04514
Peroxiredoxin activity, and Sulfiredoxin activity: TanjilG_31078, TanjilG_30890, TanjilG_10525, TanjilG_19661, TanjilG_23287, TanjilG_18051, TanjilG_19314, TanjilG_19280, TanjilG_15217, TanjilG_06826, TanjilG_19632, TanjilG_31902, TanjilG_31109, TanjilG_19294, TanjilG_09648, TanjilG_02591, TanjilG_05892, TanjilG_28595, TanjilG_26834, TanjilG_04514
Peroxiredoxin activity, and Thioredoxin reductase: TanjilG_31078, TanjilG_30890, TanjilG_10525, TanjilG_23287, TanjilG_19314, TanjilG_19280, TanjilG_15217, TanjilG_06826, TanjilG_19632, TanjilG_31109, TanjilG_09648, TanjilG_02591, TanjilG_05892, TanjilG_28595, TanjilG_26834
Peroxiredoxin activity, and Thioredoxin reductase: TanjilG_30890, TanjilG_10525, TanjilG_19314, TanjilG_15217, TanjilG_19632, TanjilG_31109, TanjilG_05892, TanjilG_26834
